MapMan bin: Cell cycle organisation > germline development
Species: Cardamine hirsuta
Database: MapMan bin assignment (PLAZA 5.0)
Identifier: 13.7
Parent bin: Cell cycle organisation
Child terms with annotated genes: Cell cycle organisation > germline development > male germ cell division (8); Cell cycle organisation > germline development > gamete fusion (9); Cell cycle organisation > germline development > central cell fertilization (1); Cell cycle organisation > germline development > embryogenesis (5)

Cell cycle organisation > germline development > male germ cell division (8):
CARHR132800, CARHR170810, CARHR046380, CARHR132810, CARHR211820, CARHR293490, CARHR132790, CARHR243600

Cell cycle organisation > germline development > gamete fusion (9):
- CARHR017530
- CARHR059510
- CARHR070290
- CARHR112820
- CARHR186440
- CARHR247370
- CARHR254650
- CARHR262660
- CARHR278710

Cell cycle organisation > germline development > central cell fertilization (1):
CARHR057110

Cell cycle organisation > germline development > embryogenesis (5):
- CARHR197300
- CARHR268800
- CARHR191530
- CARHR276050
- CARHR220300
